A KEGG organism pathway
Organism: Klebsiella africana (Prokaryotes > Bacteria > Enterobacteria > Klebsiella)
Derived from the reference map by orthology, which does not show that the pathway is active here.

Interactions and regulation (reference wiring, genes placed by orthology)
- Sulfate/Thiosulfate is linked to the complex of cysA + cysW + cysT + cysP (relation type not given).
- Orthophosphate is linked to the complex of pstB + pstA + pstC + pstS (relation type not given).
- Nitrate/Nitrite/Cyanate is linked to the complex of LGL98_09815 [nrtC] + ntrB + LGL98_09805 [nrtA] (relation type not given).
- L-Lysine/L-Arginine/L-Ornithine is linked to the complex of argT/LGL98_18690 [argT] + LGL98_07290 [hisQ] + hisM + hisP (relation type not given).
- L-Glutamine is linked to the complex of glnQ + glnP + glnH (relation type not given).
- Orthophosphoric monoester is linked to the complex of phnC + phnE + phnD (relation type not given).
- L-Histidine is linked to the complex of hisP + LGL98_07290 [hisQ] + hisM + hisJ (relation type not given).
- Lipopolysaccharide is linked to the complex of rfbB + rfbA (relation type not given).
- Taurine is linked to the complex of tauB + tauC + tauA (relation type not given).
- Alkanesulfonate is linked to the complex of ssuB/LGL98_10385 [ssuB] + ssuC/LGL98_10380 [ssuC] + LGL98_04870 [ssuA]/LGL98_10370 [ssuA]/LGL98_10375 [ssuA] (relation type not given).
- 4-Amino-5-hydroxymethyl-2-methylpyrimidine/N-Formyl-4-amino-5-aminomethyl-2-methylpyrimidine is linked to the complex of LGL98_12040 [thiZ] + LGL98_12035 [thiX] + LGL98_12030 [thiY] (relation type not given).
- L-Arginine is linked to the complex of artP + artQ + artM + artJ + artJ/LGL98_22885 [artJ] (relation type not given).
- L-Glutamate/L-Aspartate is linked to the complex of LGL98_17905 [gltL] + LGL98_17895 [gltJ] + gltK + LGL98_17890 [gltI] (relation type not given).
- Spermidine/Putrescine is linked to the complex of potA + potB + potC + potD (relation type not given).
- Thiamine is linked to the complex of thiQ + thiP + thiB (relation type not given).
- Fe3+ is linked to the complex of LGL98_10485 [afuC]/LGL98_16220 [afuC] + LGL98_10480 [afuB]/LGL98_16225 [afuB] + LGL98_10475 [afuA]/LGL98_16230 [afuA] (relation type not given).
- Molybdate is linked to the complex of modF + modC + modB + modA/LGL98_09555 [modA]/LGL98_10315 [modA] (relation type not given).
- L-Cystine is linked to the complex of yecC + tcyL + tcyJ (relation type not given).
- Lipoprotein is linked to the complex of lolD + lolE/lolC (relation type not given).
- Putrescine is linked to the complex of potI + potG + potF + potH (relation type not given).
- 2-Aminoethylphosphonate is linked to the complex of phnV + phnT + phnS + phnU (relation type not given).
- Lipopolysaccharide is linked to the complex of lptB + lptG + lptF (relation type not given).
- Heme is linked to the complex of ccmA + ccmB + LGL98_10525 [ccmC] (relation type not given).
- Maltose/Maltodextrin is linked to the complex of ugpC/malK + malG + malF + malE (relation type not given).
- Betaine/Choline/L-Proline is linked to the complex of proV + proW + proX (relation type not given).
- Betaine/Choline/L-Proline is linked to the complex of LGL98_07985 [opuA] + LGL98_07980 [opuBD]/LGL98_07990 [opuBD] + LGL98_07975 [opuC] (relation type not given).
- Galactose oligosaccharide/Cyclomaltodextrin/Maltodextrin is linked to the complex of ugpC/malK + LGL98_19195 [ganQ] + LGL98_19200 [ganP] + LGL98_19205 [cycB] (relation type not given).
- L-Valine/L-Leucine/L-Isoleucine is linked to the complex of livF/LGL98_09525 [livF]/LGL98_19865 [livF] + livG/LGL98_09520 [livG]/LGL98_19860 [livG] + livM/LGL98_19855 [livM] + livH/LGL98_09510 [livH]/LGL98_19850 [livH] + livJ group (livJ, livK, LGL98_09505 [livK], LGL98_19845 [livK]) (relation type not given).
- Mannitol/D-Sorbitol is linked to ugpC/malK (relation type not given).
- D-Methionine is linked to the complex of metN group (metN, LGL98_04845 [metN], LGL98_10845 [metN], LGL98_12925 [metN], LGL98_14115 [metN]) + LGL98_04850 [metI] group (LGL98_04850 [metI], LGL98_10855 [metI], LGL98_12930 [metI], LGL98_14110 [metI], LGL98_20355 [metI]) + nlpA group (nlpA, metQ, LGL98_04855 [metQ], LGL98_10110 [metQ], LGL98_10850 [metQ], LGL98_12920 [metQ], LGL98_14120 [metQ]) (relation type not given).
- Urea is linked to the complex of urtE/LGL98_17270 [urtE] + urtD + urtC + urtB + urtA (relation type not given).
- Pectate/D-Galacturonate is linked to the complex of LGL98_04330 [togA] + LGL98_04335 [togN] + LGL98_04340 [togM] + LGL98_04325 [togB] (relation type not given).
- Oligopeptide is linked to the complex of oppF + LGL98_09975 [oppD] + oppC + oppB + oppA/LGL98_14430 [oppA]/LGL98_16260 [oppA] (relation type not given).
- Dipeptide/Heme/5-Aminolevulinate is linked to the complex of dppF + dppD + dppC + dppB + LGL98_01085 [dppA] (relation type not given).
- alpha,alpha-Trehalose/Maltose is linked to ugpC/malK (relation type not given).
- Glutathione is linked to the complex of gsiA + gsiD + gsiC + gsiB (relation type not given).
- Nickel(2+) is linked to the complex of nikE + nikD + nikC + nikB + nikA (relation type not given).
- Phospholipid is linked to the complex of mlaF + mlaE + mlaC + mlaD + mlaB (relation type not given).
- Vitamin B12 is linked to the complex of btuD + btuC + btuF (relation type not given).
- Coelichelin/Fe-enterobactin is linked to the complex of fepB + fepD + fepC + fepG (relation type not given).
- Fe(III)hydroxamate is linked to the complex of fhuD + fhuB + fhuC (relation type not given).
- Zinc cation is linked to the complex of znuC + znuB + znuA (relation type not given).
- Fe2+/Manganese is linked to the complex of LGL98_05340 [sitB] + LGL98_05330 [sitD] + sitC + LGL98_05345 [sitA] (relation type not given).
- L-Arabinose is linked to the complex of araG + araH + LGL98_08915 [araF] (relation type not given).
- Methyl beta-D-galactoside is linked to the complex of mglA + mglC + mglB (relation type not given).
- D-Xylose is linked to the complex of LGL98_00940 [xylG] + LGL98_00935 [xylH] + xylF (relation type not given).
- AI-2/D-Ribose/D-Xylose is linked to the complex of rbsA/LGL98_18100 [rbsA]/LGL98_23235 [rbsA] + rbsC group (rbsC, LGL98_18105 [rbsC], LGL98_18110 [rbsC], LGL98_23240 [rbsC]) + rbsB/LGL98_18095 [rbsB]/LGL98_23245 [rbsB] (relation type not given).
- D-Galactofuranose is linked to the complex of LGL98_22550 [ytfQ] + LGL98_22545 [ytfR] + yjfF/LGL98_22540 [ytfT] (relation type not given).
- Cobalt ion is linked to the complex of LGL98_04705 [cbiQ] + cbiM + LGL98_04710 [cbiO] + LGL98_04700 [cbiN] (relation type not given).
- Nickel is linked to the complex of LGL98_04705 [cbiQ] + cbiM + LGL98_04710 [cbiO] (relation type not given).
- D-Rhamnose is linked to the complex of LGL98_24620 [rhaT] + LGL98_24630 [rhaQ] + LGL98_24625 [rhaP] + rhaS (relation type not given).
- Erythritol is linked to the complex of LGL98_18320 [eryE] + LGL98_18325 [eryF] + LGL98_18310 [eryG] (relation type not given).
- AI-2 is linked to the complex of lsrA + LGL98_03130 [lsrD] + lsrC + lsrB (relation type not given).
- sn-Glycerol 3-phosphate is linked to the complex of LGL98_01545 [ugpC]/LGL98_22265 [ugpC] + ugpE/LGL98_22255 [ugpE] + ugpA/LGL98_22250 [ugpA] + ugpB/LGL98_22270 [ugpB] (relation type not given).
- myo-Inositol is linked to the complex of LGL98_18780 [inositol transport system ATP-binding protein] + LGL98_18775 [inositol transport system permease protein] + LGL98_09695 [inositol transport system substrate-binding protein]/LGL98_18785 [inositol transport system substrate-binding protein] (relation type not given).

Genes
- livG (LGL98_01520): high-affinity branched-chain amino acid ABC transporter ATP-binding protein LivG [K01995]
- LGL98_09520: ATP-binding cassette domain-containing protein [K01995]
- LGL98_19860: ABC transporter ATP-binding protein [K01995]
- livF (LGL98_01525): high-affinity branched-chain amino acid ABC transporter ATP-binding protein LivF [K01996]
- LGL98_09525: ABC transporter ATP-binding protein [K01996]
- LGL98_19865: ABC transporter ATP-binding protein [K01996]
- livH (LGL98_01510): high-affinity branched-chain amino acid ABC transporter permease LivH [K01997]
- LGL98_09510: branched-chain amino acid ABC transporter permease [K01997]
- LGL98_19850: branched-chain amino acid ABC transporter permease [K01997]
- livM (LGL98_01515): branched chain amino acid ABC transporter permease LivM [K01998]
- livM (LGL98_09515): high-affinity branched-chain amino acid ABC transporter permease LivM [K01998]
- LGL98_19855: branched-chain amino acid ABC transporter permease [K01998]
- livJ (LGL98_01485): branched chain amino acid ABC transporter substrate-binding protein LivJ [K01999]
- livK (LGL98_01505): high-affinity branched-chain amino acid ABC transporter substrate-binding protein LivK [K01999]
- LGL98_09505: branched-chain amino acid ABC transporter substrate-binding protein [K01999]
- LGL98_19845: ABC transporter substrate-binding protein [K01999]
- proV (LGL98_05695): glycine betaine/L-proline ABC transporter ATP-binding protein ProV [K02000; EC 7.6.2.9]
- proW (LGL98_05690): glycine betaine/L-proline ABC transporter permease ProW [K02001]
- proX (LGL98_05685): glycine betaine/L-proline ABC transporter substrate-binding protein ProX [K02002]
- LGL98_04710: energy-coupling factor ABC transporter ATP-binding protein [K02006]
- cbiM (LGL98_04695): cobalt ECF transporter S component CbiM [K02007]
- LGL98_04705: energy-coupling factor ABC transporter transmembrane protein [K02008]
- LGL98_04700: energy-coupling factor ABC transporter substrate-binding protein [K02009]
- LGL98_10485: ABC transporter ATP-binding protein [K02010; EC 7.2.2.7]
- LGL98_16220: ABC transporter ATP-binding protein [K02010; EC 7.2.2.7]
- LGL98_10480: iron ABC transporter permease [K02011]
- LGL98_16225: iron ABC transporter permease [K02011]
- LGL98_10475: ABC transporter substrate-binding protein [K02012]
- LGL98_16230: iron ABC transporter substrate-binding protein [K02012]
- modC (LGL98_17415): molybdenum ABC transporter ATP-binding protein ModC [K02017; EC 7.3.2.5]
- modB (LGL98_17420): molybdate ABC transporter permease subunit [K02018]
- LGL98_09555: substrate-binding domain-containing protein [K02020]
- LGL98_10315: substrate-binding domain-containing protein [K02020]
- modA (LGL98_17425): molybdate ABC transporter substrate-binding protein [K02020]
- pstB (LGL98_25070): phosphate ABC transporter ATP-binding protein PstB [K02036; EC 7.3.2.1]
- pstC (LGL98_25060): phosphate ABC transporter permease PstC [K02037]
- pstA (LGL98_25065): phosphate ABC transporter permease PstA [K02038]
- pstS (LGL98_25055): phosphate ABC transporter substrate-binding protein PstS [K02040]
- phnC (LGL98_19925): phosphonate ABC transporter ATP-binding protein [K02041; EC 7.3.2.2]
- phnE (LGL98_19935): phosphonate ABC transporter, permease protein PhnE [K02042]
- phnE (LGL98_19940): phosphonate ABC transporter, permease protein PhnE [K02042]
- phnD (LGL98_19930): phosphonate ABC transporter substrate-binding protein [K02044]
- cysA (LGL98_06830): sulfate/thiosulfate ABC transporter ATP-binding protein CysA [K02045; EC 7.3.2.3]
- cysT (LGL98_06820): sulfate/thiosulfate ABC transporter permease CysT [K02046]
- cysW (LGL98_06825): sulfate/thiosulfate ABC transporter permease CysW [K02047]
- cysP (LGL98_06815): thiosulfate/sulfate ABC transporter substrate-binding protein CysP [K02048]
- thiQ (LGL98_21115): thiamine ABC transporter ATP-binding protein ThiQ [K02062; EC 7.6.2.15]
- thiP (LGL98_21110): thiamine/thiamine pyrophosphate ABC transporter permease ThiP [K02063]
- thiB (LGL98_21105): thiamine ABC transporter substrate binding subunit [K02064]
- mlaF (LGL98_02615): phospholipid ABC transporter ATP-binding protein MlaF [K02065]
- mlaE (LGL98_02620): lipid asymmetry maintenance ABC transporter permease subunit MlaE [K02066]
- mlaD (LGL98_02625): outer membrane lipid asymmetry maintenance protein MlaD [K02067]
- LGL98_04845: ATP-binding cassette domain-containing protein [K02071]
- LGL98_10845: methionine ABC transporter ATP-binding protein [K02071]
- LGL98_12925: methionine ABC transporter ATP-binding protein [K02071]
- LGL98_14115: ATP-binding cassette domain-containing protein [K02071]
- metN (LGL98_20350): methionine ABC transporter ATP-binding protein MetN [K02071]
- LGL98_04850: ABC transporter permease [K02072]
- LGL98_10855: ABC transporter permease [K02072]
- LGL98_12930: ABC transporter permease [K02072]
- LGL98_14110: ABC transporter permease [K02072]
- LGL98_20355: methionine ABC transporter permease MetI [K02072]
- nlpA (LGL98_00385): lipoprotein NlpA [K02073]
- LGL98_04855: MetQ/NlpA family ABC transporter substrate-binding protein [K02073]
- LGL98_10110: MetQ/NlpA family lipoprotein [K02073]
- LGL98_10850: MetQ/NlpA family ABC transporter substrate-binding protein [K02073]
- LGL98_12920: MetQ/NlpA family ABC transporter substrate-binding protein [K02073]
- LGL98_14120: MetQ/NlpA family ABC transporter substrate-binding protein [K02073]
- metQ (LGL98_20360): methionine ABC transporter substrate-binding lipoprotein MetQ [K02073]
- ccmA (LGL98_10515): cytochrome c biogenesis heme-transporting ATPase CcmA [K02193; EC 7.6.2.5]
- ccmB (LGL98_10520): heme exporter protein CcmB [K02194]
- LGL98_10525: heme ABC transporter permease [K02195]
- ccmD (LGL98_10530): heme exporter protein CcmD [K02196]
- tcyJ (LGL98_08780): cystine ABC transporter substrate-binding protein [K02424]
- macB (LGL98_16715): macrolide ABC transporter ATP-binding protein/permease MacB [K05685; EC 7.6.2.-]
- modF (LGL98_17440): molybdate ABC transporter ATP-binding protein ModF [K05776]
- ugpB (LGL98_01530): sn-glycerol-3-phosphate ABC transporter substrate-binding protein UgpB [K05813]
- LGL98_22270: ABC transporter substrate-binding protein [K05813]
- ugpA (LGL98_01535): sn-glycerol-3-phosphate ABC transporter permease UgpA [K05814]
- LGL98_22250: sugar ABC transporter permease [K05814]
- ugpE (LGL98_01540): sn-glycerol-3-phosphate ABC transporter permease UgpE [K05815]
- LGL98_22255: carbohydrate ABC transporter permease [K05815]
- LGL98_01545: sn-glycerol-3-phosphate import ATP-binding protein UgpC [K05816; EC 7.6.2.10]
- LGL98_22265: ABC transporter ATP-binding protein [K05816; EC 7.6.2.10]
- LGL98_07975: ABC transporter substrate-binding protein [K05845]
- LGL98_07980: ABC transporter permease [K05846]
- LGL98_07990: ABC transporter permease [K05846]
- LGL98_07985: ABC transporter ATP-binding protein [K05847; EC 7.6.2.9]
- btuC (LGL98_10105): vitamin B12 ABC transporter permease BtuC [K06073]
- btuD (LGL98_10120): vitamin B12 ABC transporter ATP-binding protein BtuD [K06074; EC 7.6.2.8]
- LGL98_07620: multidrug ABC transporter permease/ATP-binding protein [K06159]
- rbsD (LGL98_24955): D-ribose pyranase [K06726; EC 5.4.99.62]
- btuF (LGL98_20550): vitamin B12 ABC transporter substrate-binding protein BtuF [K06858]
- lptB (LGL98_02585): LPS export ABC transporter ATP-binding protein [K06861; EC 7.5.2.5]
- lptF (LGL98_22335): LPS export ABC transporter permease LptF [K07091]
- mlaB (LGL98_02635): lipid asymmetry maintenance protein MlaB [K07122]
- mlaC (LGL98_02630): phospholipid-binding protein MlaC [K07323]
- rfbA (LGL98_08300): O-antigen export ABC transporter permease RfbA [K09690]
- rfbB (LGL98_08305): O-antigen export ABC transporter ATP-binding protein RfbB [K09691; EC 7.5.2.14]
- lolE (LGL98_15645): lipoprotein-releasing ABC transporter permease subunit LolE [K09808]
- lolC (LGL98_15655): lipoprotein-releasing ABC transporter permease subunit LolC [K09808]
- lolD (LGL98_15650): lipoprotein-releasing ABC transporter ATP-binding protein LolD [K09810; EC 7.6.2.-]
- ftsX (LGL98_01460): permease-like cell division protein FtsX [K09811]
- ftsE (LGL98_01455): cell division ATP-binding protein FtsE [K09812]
- znuA (LGL98_09035): zinc ABC transporter substrate-binding protein ZnuA [K09815]
- znuB (LGL98_09025): zinc ABC transporter permease subunit ZnuB [K09816]
- znuC (LGL98_09030): zinc ABC transporter ATP-binding protein ZnuC [K09817; EC 7.2.2.20]
- artJ (LGL98_16815): ABC transporter substrate-binding protein ArtJ [K09996]
- LGL98_22885: transporter substrate-binding domain-containing protein [K09996]
- artJ (LGL98_16800): arginine ABC transporter substrate-binding protein [K09997]
- artM (LGL98_16810): arginine ABC transporter permease ArtM [K09998]
- artQ (LGL98_16805): arginine ABC transporter permease ArtQ [K09999]
- artP (LGL98_16795): arginine ABC transporter ATP-binding protein ArtP [K10000; EC 7.4.2.1]
- LGL98_17890: amino acid ABC transporter substrate-binding protein [K10001]
- gltK (LGL98_17900): glutamate/aspartate ABC transporter permease GltK [K10002]
- LGL98_17895: amino acid ABC transporter permease [K10003]
- LGL98_17905: amino acid ABC transporter ATP-binding protein [K10004; EC 7.4.2.1]
- tcyL (LGL98_08790): cystine ABC transporter permease [K10009]
- yecC (LGL98_08795): L-cystine ABC transporter ATP-binding protein YecC [K10010; EC 7.4.2.1]
- argT (LGL98_07280): lysine/arginine/ornithine ABC transporter substrate-binding protein ArgT [K10013]
- LGL98_18690: ABC transporter substrate-binding protein [K10013]
- hisJ (LGL98_07285): histidine ABC transporter substrate-binding protein HisJ [K10014]
- hisM (LGL98_07295): histidine ABC transporter permease HisM [K10015]
- LGL98_07290: histidine ABC transporter permease HisQ [K10016]
- hisP (LGL98_07300): histidine ABC transporter ATP-binding protein HisP [K10017; EC 7.4.2.1]
- glnH (LGL98_17075): glutamine ABC transporter substrate-binding protein GlnH [K10036]
- glnP (LGL98_17080): glutamine ABC transporter permease GlnP [K10037]
- glnQ (LGL98_17085): glutamine ABC transporter ATP-binding protein GlnQ [K10038; EC 7.4.2.1]
- malE (LGL98_23565): maltose/maltodextrin ABC transporter substrate-binding protein MalE [K10108]
- malF (LGL98_23570): maltose ABC transporter permease MalF [K10109]
- malG (LGL98_23575): maltose ABC transporter permease MalG [K10110]
- ugpC (LGL98_19210): sn-glycerol-3-phosphate ABC transporter ATP-binding protein UgpC [K10111; EC 7.5.2.-]
- malK (LGL98_23560): maltose/maltodextrin ABC transporter ATP-binding protein MalK [K10111; EC 7.5.2.-]
- LGL98_04325: ABC transporter substrate-binding protein [K10192]
- LGL98_04340: sugar ABC transporter permease [K10193]
- LGL98_04335: carbohydrate ABC transporter permease [K10194]
- LGL98_04330: ABC transporter ATP-binding protein [K10195]
- LGL98_18095: sugar ABC transporter substrate-binding protein [K10439]
- LGL98_23245: ABC transporter substrate-binding protein [K10439]
- rbsB (LGL98_24940): ribose ABC transporter substrate-binding protein RbsB [K10439]
- LGL98_18105: ABC transporter permease [K10440]
- LGL98_18110: ABC transporter permease [K10440]
- LGL98_23240: ribose ABC transporter permease [K10440]
- rbsC (LGL98_24945): ribose ABC transporter permease [K10440]
- LGL98_18100: sugar ABC transporter ATP-binding protein [K10441; EC 7.5.2.7]
- LGL98_23235: sugar ABC transporter ATP-binding protein [K10441; EC 7.5.2.7]
- rbsA (LGL98_24950): ribose ABC transporter ATP-binding protein RbsA [K10441; EC 7.5.2.7]
- LGL98_08915: arabinose ABC transporter substrate-binding protein [K10537]
- araH (LGL98_08925): L-arabinose ABC transporter permease AraH [K10538]
- araG (LGL98_08920): L-arabinose ABC transporter ATP-binding protein AraG [K10539; EC 7.5.2.12]
- mglB (LGL98_07840): galactose/glucose ABC transporter substrate-binding protein MglB [K10540]
- mglC (LGL98_07850): galactose/methyl galactoside ABC transporter permease MglC [K10541]
- mglA (LGL98_07845): galactose/methyl galactoside ABC transporter ATP-binding protein MglA [K10542; EC 7.5.2.11]
- xylF (LGL98_00945): D-xylose ABC transporter substrate-binding protein [K10543]
- LGL98_00935: sugar ABC transporter permease [K10544]
- LGL98_00940: xylose ABC transporter ATP-binding protein [K10545; EC 7.5.2.10]
- lsrB (LGL98_03135): autoinducer 2 ABC transporter substrate-binding protein LsrB [K10555]
- lsrC (LGL98_03125): autoinducer 2 ABC transporter permease LsrC [K10556]
- LGL98_03130: autoinducer 2 import system permease LsrD [K10557]
- lsrA (LGL98_03120): autoinducer 2 ABC transporter ATP-binding protein LsrA [K10558]
- rhaS (LGL98_24615): rhamnose ABC transporter substrate-binding protein [K10559]
- LGL98_24625: ABC transporter permease [K10560]
- LGL98_24630: ABC transporter permease [K10561]
- LGL98_24620: sugar ABC transporter ATP-binding protein [K10562; EC 7.5.2.-]
- LGL98_22545: sugar ABC transporter ATP-binding protein [K10820; EC 7.5.2.9]
- oppF (LGL98_09980): murein tripeptide/oligopeptide ABC transporter ATP-binding protein OppF [K10823]
- nikE (LGL98_01330): nickel import ATP-binding protein NikE [K10824; EC 7.2.2.11]
- fhuC (LGL98_20585): Fe3+-hydroxamate ABC transporter ATP-binding protein FhuC [K10829; EC 7.2.2.16]
- tauB (LGL98_19800): taurine ABC transporter ATP-binding subunit [K10831; EC 7.6.2.7]
- potD (LGL98_15570): spermidine/putrescine ABC transporter substrate-binding protein PotD [K11069]
- potC (LGL98_15565): spermidine/putrescine ABC transporter permease PotC [K11070]
- potB (LGL98_15560): spermidine/putrescine ABC transporter permease PotB [K11071]
- potA (LGL98_15555): spermidine/putrescine ABC transporter ATP-binding protein PotA [K11072; EC 7.6.2.11]
- potF (LGL98_16855): spermidine/putrescine ABC transporter substrate-binding protein PotF [K11073]
- potI (LGL98_16840): putrescine ABC transporter permease PotI [K11074]
- potH (LGL98_16845): putrescine ABC transporter permease PotH [K11075]
- potG (LGL98_16850): putrescine ABC transporter ATP-binding subunit PotG [K11076; EC 7.6.2.16]
- phnS (LGL98_00215): 2-aminoethylphosphonate ABC transporter substrate-binding protein [K11081]
- phnV (LGL98_00230): 2-aminoethylphosphonate ABC transport system, membrane component PhnV [K11082]
- phnU (LGL98_00225): 2-aminoethylphosphonate ABC transporter permease subunit [K11083]
- phnT (LGL98_00220): 2-aminoethylphosphonate ABC transport system ATP-binding subunit PhnT [K11084]
- msbA (LGL98_16570): lipid A ABC transporter ATP-binding protein/permease MsbA [K11085; EC 7.5.2.6]
- LGL98_05345: metal ABC transporter substrate-binding protein [K11604]
- sitC (LGL98_05335): iron/manganese ABC transporter permease subunit SitC [K11605]
- LGL98_05330: metal ABC transporter permease [K11606]
- LGL98_05340: manganese/iron ABC transporter ATP-binding protein [K11607]
- lptG (LGL98_22330): LPS export ABC transporter permease LptG [K11720]
- urtA (LGL98_13125): urea ABC transporter substrate-binding protein [K11959]
- urtB (LGL98_13120): urea ABC transporter permease subunit UrtB [K11960]
- urtC (LGL98_13115): urea ABC transporter permease subunit UrtC [K11961]
- urtD (LGL98_13110): urea ABC transporter ATP-binding protein UrtD [K11962]
- urtE (LGL98_13105): urea ABC transporter ATP-binding subunit UrtE [K11963]
- LGL98_17270: ATP-binding cassette domain-containing protein [K11963]
- LGL98_01085: ABC transporter substrate-binding protein [K12368]
- dppB (LGL98_01090): dipeptide ABC transporter permease DppB [K12369]
- dppC (LGL98_01095): dipeptide ABC transporter permease DppC [K12370]
- dppD (LGL98_01100): dipeptide ABC transporter ATP-binding protein [K12371]
- dppF (LGL98_01105): dipeptide ABC transporter ATP-binding subunit DppF [K12372]
- LGL98_16315: type I secretion system permease/ATPase [K12541]
- LGL98_23005: peptidase domain-containing ABC transporter [K13409]
- gsiB (LGL98_16970): glutathione ABC transporter substrate-binding protein GsiB [K13889]
- gsiC (LGL98_16965): glutathione ABC transporter permease GsiC [K13890]
- gsiD (LGL98_16960): glutathione ABC transporter permease GsiD [K13891]
- gsiA (LGL98_16975): glutathione ABC transporter ATP-binding protein GsiA [K13892]
- LGL98_07730: extracellular solute-binding protein [K13893]
- LGL98_07725: microcin C ABC transporter permease YejB [K13894]
- LGL98_07720: ABC transporter permease subunit [K13895]
- yejF (LGL98_07715): microcin C ABC transporter ATP-binding protein YejF [K13896]
- tauA (LGL98_19805): taurine ABC transporter substrate-binding protein [K15551]
- tauC (LGL98_19795): taurine ABC transporter permease TauC [K15552]
- LGL98_04870: aliphatic sulfonate ABC transporter substrate-binding protein [K15553]
- LGL98_10370: ABC transporter substrate-binding protein [K15553]
- LGL98_10375: ABC transporter substrate-binding protein [K15553]
- LGL98_10380: ABC transporter permease subunit [K15554]
- ssuC (LGL98_16445): aliphatic sulfonate ABC transporter permease SsuC [K15554]
- LGL98_10385: ABC transporter ATP-binding protein [K15555; EC 7.6.2.14]
- ssuB (LGL98_16450): aliphatic sulfonates ABC transporter ATP-binding protein [K15555; EC 7.6.2.14]
- LGL98_09805: ABC transporter substrate-binding protein [K15576]
- ntrB (LGL98_09810): nitrate ABC transporter permease [K15577]
- LGL98_09815: ABC transporter ATP-binding protein [K15578; EC 7.3.2.4]
- oppA (LGL98_09960): oligopeptide ABC transporter substrate-binding protein OppA [K15580]
- LGL98_14430: peptide ABC transporter substrate-binding protein [K15580]
- LGL98_16260: ABC transporter substrate-binding protein [K15580]
- oppB (LGL98_09965): oligopeptide ABC transporter permease OppB [K15581]
- oppC (LGL98_09970): oligopeptide ABC transporter permease OppC [K15582]
- LGL98_09975: ABC transporter ATP-binding protein [K15583]
- nikA (LGL98_01350): nickel ABC transporter substrate-binding protein [K15584]
- nikB (LGL98_01345): nickel ABC transporter permease subunit NikB [K15585]
- nikC (LGL98_01340): nickel ABC transporter permease subunit NikC [K15586]
- nikD (LGL98_01335): nickel import ATP-binding protein NikD [K15587; EC 7.2.2.11]
- LGL98_12030: ABC transporter substrate-binding protein [K15598]
- LGL98_12035: ABC transporter permease [K15599]
- LGL98_12040: ABC transporter ATP-binding protein [K15600]
- LGL98_19205: extracellular solute-binding protein [K15770]
- LGL98_19200: sugar ABC transporter permease [K15771]
- LGL98_19195: sugar ABC transporter permease [K15772]
- cydC (LGL98_16685): cysteine/glutathione ABC transporter ATP-binding protein/permease CydC [K16012]
- cydD (LGL98_16680): cysteine/glutathione ABC transporter permease/ATP-binding protein CydD [K16013]
- LGL98_18310: D-ribose ABC transporter substrate-binding protein [K17202]
- LGL98_18325: ABC transporter permease [K17203]
- LGL98_18320: sugar ABC transporter ATP-binding protein [K17204]
- LGL98_09695: sugar ABC transporter substrate-binding protein [K17213]
- LGL98_18785: sugar ABC transporter substrate-binding protein [K17213]
- LGL98_18775: ABC transporter permease [K17214]
- LGL98_18780: sugar ABC transporter ATP-binding protein [K17215]
- LGL98_19290: SmdA family multidrug ABC transporter permease/ATP-binding protein [K18889]
- LGL98_19285: SmdB family multidrug efflux ABC transporter permease/ATP-binding protein [K18890]
- sapA (LGL98_14525): peptide ABC transporter substrate-binding protein SapA [K19226]
- sapB (LGL98_14530): putrescine ABC transporter permease SapB [K19227]
- sapC (LGL98_14535): peptide ABC transporter permease SapC [K19228]
- sapD (LGL98_14540): peptide ABC transporter ATP-binding protein SapD [K19229]
- sapF (LGL98_14545): peptide ABC transporter ATP-binding protein SapF [K19230]
- LGL98_00495: sulfate ABC transporter substrate-binding protein [K23163]
- fepB (LGL98_18260): Fe2+-enterobactin ABC transporter substrate-binding protein [K23185]
- fepD (LGL98_18270): Fe(3+)-siderophore ABC transporter permease [K23186]
- fepG (LGL98_18275): iron-enterobactin ABC transporter permease [K23187]
- fepC (LGL98_18280): iron-enterobactin ABC transporter ATP-binding protein [K23188; EC 7.2.2.17, 7.2.2.-]
- fhuD (LGL98_20580): Fe(3+)-hydroxamate ABC transporter substrate-binding protein FhuD [K23227]
- fhuB (LGL98_20575): Fe(3+)-hydroxamate ABC transporter permease FhuB [K23228]
- LGL98_22550: ABC transporter substrate-binding protein [K23508]
- yjfF (LGL98_22535): sugar ABC transporter permease YjfF [K23509]
- LGL98_22540: ABC transporter permease [K23509]

Name of this pathway: ABC transporters - Klebsiella africana
KEGG pathway kar02010
Class: Environmental Information Processing > Membrane transport

The ATP-binding cassette (ABC) transporters form one of the largest known protein families, and are widespread in bacteria, archaea, and eukaryotes. They couple ATP hydrolysis to active transport of a wide variety of substrates such as ions, sugars, lipids, sterols, peptides, proteins, and drugs. The structure of a prokaryotic ABC transporter usually consists of three components; typically two integral membrane proteins each having six transmembrane segments, two peripheral proteins that bind and hydrolyze ATP, and a periplasmic (or lipoprotein) substrate-binding protein. Many of the genes for the three components form operons as in fact observed in many bacterial and archaeal genomes. On the other hand, in a typical eukaryotic ABC transporter, the membrane spanning protein and the ATP-binding protein are fused, forming a multi-domain protein with the membrane-spanning domain (MSD) and the nucleotide-binding domain (NBD).
